Organism: Candidatus Tremblayella phenacoccinincola. Proteins placed by automatic annotation (unreviewed entries).

Other members. Genes: cysG_B (TPPER_00148, A0A2G0V726), cysG_C (TPPER_00149, A0A2G0V730)

Pathway: siroheme biosynthesis (porphyrin-containing compound metabolism) in Candidatus Tremblayella phenacoccinincola.
